Organism: Lonsdalea britannica 477, genome GCF_003515985.1 (Gammaproteobacteria); 4 of 4 orthologous groups of one pathway present.

- SerA, Phosphoglycerate dehydrogenase (COG0111; EC 1.1.1.95): CKQ53_RS02910 (WP_085651281.1, 410 aa), CKQ53_RS03185 (WP_085653550.1, 308 aa), CKQ53_RS16620 (WP_208640017.1, 316 aa), CKQ53_RS17000 (WP_094117399.1, 378 aa)
- SerC, Phosphoserine aminotransferase (COG1932; EC 2.6.1.52): CKQ53_RS05510 (WP_094117921.1, 374 aa), CKQ53_RS15350 (WP_085651633.1, 361 aa)
- SerB, Phosphoserine phosphatase (COG0560; EC 3.1.3.3): CKQ53_RS07390 (WP_094118659.1, 325 aa), CKQ53_RS17965 (WP_085652715.1, 212 aa)
- GlyA, Glycine/serine hydroxymethyltransferase (COG0112; EC 2.1.2.1): CKQ53_RS17910 (WP_094118764.1, 417 aa)

Pathway or system: Serine biosynthesis.
